Protein translocation > chloroplast > inner envelope TIC translocation system > co-chaperone (Tic40)
Physcomitrium patens, MapMan bin assignment (MapMan store resource 542)

Identifier: 23.1.3.3
Parent bin: Protein translocation > chloroplast > inner envelope TIC translocation system

Genes assigned to this bin (2):
- pp3c26_4000v3.1
- pp3c4_25740v3.1
